# Inositol phosphate metabolism - Bartonella tribocorum BM1374166
KEGG pathway btx00562
Organism: Bartonella tribocorum BM1374166 (Prokaryotes > Bacteria > Alphaproteobacteria > Bartonella)
Genes are placed on KEGG's reference pathway by orthology. The organism may not use every step.
Class: Metabolism > Carbohydrate metabolism

## Reactions
1D-myo-Inositol 3-phosphate => myo-Inositol. 1D-myo-Inositol 3-phosphate + H2O <=> myo-Inositol + Orthophosphate (R01187, EC 3.1.3.25). Catalysed by myo-inositol-1(or 4)-monophosphatase: BM1374166_00264, suhB_1 (BM1374166_02094).
Inositol 1-phosphate => myo-Inositol. Inositol 1-phosphate + H2O <=> myo-Inositol + Orthophosphate (R01185, EC 3.1.3.25). Catalysed by myo-inositol-1(or 4)-monophosphatase: BM1374166_00264, suhB_1.
Glycerone phosphate => D-Glyceraldehyde 3-phosphate. D-Glyceraldehyde 3-phosphate <=> Glycerone phosphate (R01015, EC 5.3.1.1). Catalysed by triosephosphate isomerase (TIM): tpiA (BM1374166_00793).
myo-Inositol 4-phosphate => myo-Inositol. myo-Inositol 4-phosphate + H2O <=> myo-Inositol + Orthophosphate (R01186, EC 3.1.3.25). Catalysed by myo-inositol-1(or 4)-monophosphatase: BM1374166_00264, suhB_1.
